Pathway: Peptidoglycan biosynthesis - Pseudoalteromonas tunicata
KEGG pathway ptu00550
Organism: Pseudoalteromonas tunicata (Prokaryotes > Bacteria > other Gammaproteobacteria > Pseudoalteromonas)
Derived from the reference map by orthology, which does not show that the pathway is active here.
Class: Metabolism > Glycan biosynthesis and metabolism

Peptidoglycan is a macromolecule made of long aminosugar strands cross-linked by short peptides. It forms the cell wall in bacteria surrounding the cytoplasmic membrane. The glycan strands are typically comprised of repeating N-acetylglucosamine (GlcNAc) and N-acetylmuramic acid (MurNAc) disaccharides. Each MurNAc is linked to a peptide of three to five amino acid residues. Disaccharide subunits are first assembled on the cytoplasmic side of the bacterial membrane on a polyisoprenoid anchor (lipid I and II). Polymerization of disaccharide subunits by transglycosylases and cross-linking of glycan strands by transpeptidases occur on the other side of the membrane. Bacterial cell wall biosynthesis inhibitors form a major class of antibiotics.

## Reactions
* UDP-N-acetyl-alpha-D-glucosamine => UDP-N-acetyl-3-(1-carboxyvinyl)-D-glucosamine. Phosphoenolpyruvate + UDP-N-acetyl-alpha-D-glucosamine <=> UDP-N-acetyl-3-(1-carboxyvinyl)-D-glucosamine + Orthophosphate (R00660, EC 2.5.1.7). Catalysed by UDP-N-acetylglucosamine 1-carboxyvinyltransferase: murA (PTUN_a3901).
* UDP-N-acetyl-3-(1-carboxyvinyl)-D-glucosamine => UDP-N-acetylmuramate. UDP-N-acetylmuramate + NAD+ <=> UDP-N-acetyl-3-(1-carboxyvinyl)-D-glucosamine + NADH + H+ (R03191, EC 1.3.1.98). Catalysed by UDP-N-acetylmuramate dehydrogenase: murB (PTUN_a3943).
* UDP-N-acetylmuramate => UDP-N-acetylmuramoyl-L-alanine. ATP + UDP-N-acetylmuramate + L-Alanine <=> ADP + Orthophosphate + UDP-N-acetylmuramoyl-L-alanine (R03193, EC 6.3.2.8). Catalysed by UDP-N-acetylmuramate--alanine ligase: murC (PTUN_a0572).
* UDP-N-acetylmuramoyl-L-alanine => UDP-N-acetylmuramoyl-L-alanyl-D-glutamate. ATP + UDP-N-acetylmuramoyl-L-alanine + D-Glutamate <=> ADP + Orthophosphate + UDP-N-acetylmuramoyl-L-alanyl-D-glutamate (R02783, EC 6.3.2.9). Catalysed by UDP-N-acetylmuramoylalanine--D-glutamate ligase: murD (PTUN_a0569).
* UDP-N-acetylmuramoyl-L-alanyl-gamma-D-glutamyl-L-lysine + D-Alanyl-D-alanine => UDPMurNAc(oyl-L-Ala-D-gamma-Glu-L-Lys-D-Ala-D-Ala). ATP + UDP-N-acetylmuramoyl-L-alanyl-gamma-D-glutamyl-L-lysine + D-Alanyl-D-alanine <=> ADP + Orthophosphate + UDPMurNAc(oyl-L-Ala-D-gamma-Glu-L-Lys-D-Ala-D-Ala) (R04573, EC 6.3.2.10). Catalysed by UDP-N-acetylmuramoyl-tripeptide--D-alanyl-D-alanine ligase: murF (PTUN_a0567).
* UDPMurNAc(oyl-L-Ala-D-gamma-Glu-L-Lys-D-Ala-D-Ala) + di-trans,poly-cis-Undecaprenyl phosphate => MurAc(oyl-L-Ala-D-gamma-Glu-L-Lys-D-Ala-D-Ala)-diphospho-undecaprenol. UDPMurNAc(oyl-L-Ala-D-gamma-Glu-L-Lys-D-Ala-D-Ala) + di-trans,poly-cis-Undecaprenyl phosphate <=> UMP + MurAc(oyl-L-Ala-D-gamma-Glu-L-Lys-D-Ala-D-Ala)-diphospho-undecaprenol (R05629, EC 2.7.8.13). Catalysed by phospho-N-acetylmuramoyl-pentapeptide-transferase: mraY (PTUN_a0568).
* MurAc(oyl-L-Ala-D-gamma-Glu-L-Lys-D-Ala-D-Ala)-diphospho-undecaprenol => Undecaprenyl-diphospho-N-acetylmuramoyl-(N-acetylglucosamine)-L-alanyl-gamma-D-glutamyl-L-lysyl-D-alanyl-D-alanine. MurAc(oyl-L-Ala-D-gamma-Glu-L-Lys-D-Ala-D-Ala)-diphospho-undecaprenol + UDP-N-acetyl-alpha-D-glucosamine <=> Undecaprenyl-diphospho-N-acetylmuramoyl-(N-acetylglucosamine)-L-alanyl-gamma-D-glutamyl-L-lysyl-D-alanyl-D-alanine + UDP (R05662, EC 2.4.1.227). Catalysed by UDP-N-acetylglucosamine--N-acetylmuramyl-(pentapeptide) pyrophosphoryl-undecaprenol N-acetylglucosamine transferase: murG (PTUN_a0571).
* UDP-N-acetylmuramoyl-L-alanyl-D-glutamate => UDP-N-acetylmuramoyl-L-alanyl-gamma-D-glutamyl-meso-2,6-diaminopimelate. ATP + UDP-N-acetylmuramoyl-L-alanyl-D-glutamate + meso-2,6-Diaminoheptanedioate <=> ADP + Orthophosphate + UDP-N-acetylmuramoyl-L-alanyl-gamma-D-glutamyl-meso-2,6-diaminopimelate (R02788, EC 6.3.2.13). Catalysed by UDP-N-acetylmuramoyl-L-alanyl-D-glutamate--2,6-diaminopimelate ligase: murE (PTUN_a0566).
* UDP-N-acetylmuramoyl-L-alanyl-gamma-D-glutamyl-meso-2,6-diaminopimelate + D-Alanyl-D-alanine => UDP-N-acetylmuramoyl-L-alanyl-D-glutamyl-6-carboxy-L-lysyl-D-alanyl-D-alanine. ATP + UDP-N-acetylmuramoyl-L-alanyl-gamma-D-glutamyl-meso-2,6-diaminopimelate + D-Alanyl-D-alanine <=> ADP + Orthophosphate + UDP-N-acetylmuramoyl-L-alanyl-D-glutamyl-6-carboxy-L-lysyl-D-alanyl-D-alanine (R04617, EC 6.3.2.10). Catalysed by UDP-N-acetylmuramoyl-tripeptide--D-alanyl-D-alanine ligase: murF.
* UDP-N-acetylmuramoyl-L-alanyl-D-glutamyl-6-carboxy-L-lysyl-D-alanyl-D-alanine + di-trans,poly-cis-Undecaprenyl phosphate => Undecaprenyl-diphospho-N-acetylmuramoyl-L-alanyl-D-glutamyl-meso-2,6-diaminopimeloyl-D-alanyl-D-alanine. UDP-N-acetylmuramoyl-L-alanyl-D-glutamyl-6-carboxy-L-lysyl-D-alanyl-D-alanine + di-trans,poly-cis-Undecaprenyl phosphate <=> UMP + Undecaprenyl-diphospho-N-acetylmuramoyl-L-alanyl-D-glutamyl-meso-2,6-diaminopimeloyl-D-alanyl-D-alanine (R05630, EC 2.7.8.13). Catalysed by phospho-N-acetylmuramoyl-pentapeptide-transferase: mraY.
* Undecaprenyl-diphospho-N-acetylmuramoyl-L-alanyl-D-glutamyl-meso-2,6-diaminopimeloyl-D-alanyl-D-alanine => Undecaprenyl-diphospho-N-acetylmuramoyl-(N-acetylglucosamine)-L-alanyl-D-glutamyl-meso-2,6-diaminopimeloyl-D-alanyl-D-alanine. Undecaprenyl-diphospho-N-acetylmuramoyl-L-alanyl-D-glutamyl-meso-2,6-diaminopimeloyl-D-alanyl-D-alanine + UDP-N-acetyl-alpha-D-glucosamine <=> Undecaprenyl-diphospho-N-acetylmuramoyl-(N-acetylglucosamine)-L-alanyl-D-glutamyl-meso-2,6-diaminopimeloyl-D-alanyl-D-alanine + UDP (R05032, EC 2.4.1.227). Catalysed by UDP-N-acetylglucosamine--N-acetylmuramyl-(pentapeptide) pyrophosphoryl-undecaprenol N-acetylglucosamine transferase: murG.
* UDP-N-acetyl-3-(1-carboxyvinyl)-D-glucosamine => UDP-N-acetylmuramate. UDP-N-acetylmuramate + NADP+ <=> UDP-N-acetyl-3-(1-carboxyvinyl)-D-glucosamine + NADPH + H+ (R03192, EC 1.3.1.98). Catalysed by UDP-N-acetylmuramate dehydrogenase: murB.
* D-Alanine <=> D-Alanyl-D-alanine. ATP + 2 D-Alanine <=> ADP + Orthophosphate + D-Alanyl-D-alanine (R01150, EC 6.3.2.4). Catalysed by D-alanine-D-alanine ligase: ddl (PTUN_a0574).
* trans,trans-Farnesyl diphosphate => di-trans,poly-cis-Undecaprenyl diphosphate. trans,trans-Farnesyl diphosphate + 8 Isopentenyl diphosphate <=> di-trans,poly-cis-Undecaprenyl diphosphate + 8 Diphosphate (R06447, EC 2.5.1.31). Catalysed by undecaprenyl diphosphate synthase: uppS (PTUN_a2977).
* di-trans,poly-cis-Undecaprenyl diphosphate => di-trans,poly-cis-Undecaprenyl phosphate. di-trans,poly-cis-Undecaprenyl diphosphate + H2O <=> di-trans,poly-cis-Undecaprenyl phosphate + Orthophosphate (R05627, EC 3.6.1.27). Catalysed by undecaprenyl-diphosphatase: bacA (PTUN_a3480); undecaprenyl-diphosphatase: PTUN_a0598.

## Other genes on the map
* mrcA (PTUN_a3750): penicillin-binding protein 1A [K05366; EC 2.4.99.28, 3.4.16.4]
* mrcB (PTUN_a3317): penicillin-binding protein 1B [K05365; EC 2.4.99.28, 3.4.16.4]
* mrdA (PTUN_a1462): penicillin-binding protein 2 [K05515; EC 3.4.16.4]
* ftsI (PTUN_a0565): cell division protein FtsI (penicillin-binding protein 3) [K03587; EC 3.4.16.4]
* dacC (PTUN_a1459): D-alanyl-D-alanine carboxypeptidase (penicillin-binding protein 5/6) [K07258; EC 3.4.16.4]

## Compounds on the reference map, across all species
UDP-N-acetyl-alpha-D-glucosamine; D-Alanine; trans,trans-Farnesyl diphosphate; UDP-N-acetylmuramoyl-L-alanyl-D-glutamate; D-Alanyl-D-alanine; UDP-N-acetylmuramate; UDP-N-acetylmuramoyl-L-alanine; di-trans,poly-cis-Undecaprenyl diphosphate; UDP-N-acetyl-3-(1-carboxyvinyl)-D-glucosamine; UDPMurNAc(oyl-L-Ala-D-gamma-Glu-L-Lys-D-Ala-D-Ala); MurAc(oyl-L-Ala-D-gamma-Glu-L-Lys-D-Ala-D-Ala)-diphospho-undecaprenol; UDP-N-acetylmuramoyl-L-alanyl-gamma-D-glutamyl-meso-2,6-diaminopimelate; UDP-N-acetylmuramoyl-L-alanyl-D-glutamyl-6-carboxy-L-lysyl-D-alanyl-D-alanine; UDP-N-acetylmuramoyl-L-alanyl-gamma-D-glutamyl-L-lysine; Undecaprenyl-diphospho-N-acetylmuramoyl-(N-acetylglucosamine)-L-alanyl-gamma-D-glutamyl-L-lysyl-D-alanyl-D-alanine; Undecaprenyl-diphospho-N-acetylmuramoyl-(N-acetylglucosamine)-L-alanyl-D-isoglutaminyl-L-lysyl-D-alanyl-D-alanine; Undecaprenyl-diphospho-N-acetylmuramoyl-(N-acetylglucosamine)-L-alanyl-D-isoglutaminyl-L-lysyl-(glycyl)5-D-alanyl-D-alanine; Crosslinked peptidoglycan; Undecaprenyl-diphospho-N-acetylmuramoyl-L-alanyl-D-glutamyl-meso-2,6-diaminopimeloyl-D-alanyl-D-alanine; Undecaprenyl-diphospho-N-acetylmuramoyl-(N-acetylglucosamine)-L-alanyl-D-glutamyl-meso-2,6-diaminopimeloyl-D-alanyl-D-alanine; Undecaprenyl-diphospho-N-acetylmuramoyl-(N-acetylglucosamine)-L-alanyl-D-isoglutaminyl-L-lysyl-(glycyl)-D-alanyl-D-alanine; Undecaprenyl-diphospho-N-acetylmuramoyl-(N-acetylglucosamine)-L-alanyl-D-isoglutaminyl-L-lysyl-(glycyl)3-D-alanyl-D-alanine; Undecaprenyl-diphospho-N-acetylmuramoyl-(N-acetylglucosamine)-L-alanyl-gamma-D-glutamyl-L-lysyl-(L-alanyl-L-alanyl)-D-alanyl-D-alanine; Undecaprenyl-diphospho-N-acetylmuramoyl-(N-acetylglucosamine)-L-alanyl-gamma-D-glutamyl-L-lysyl-(L-alanyl)-D-alanyl-D-alanine; di-trans,poly-cis-Undecaprenyl phosphate; di-trans,poly-cis-Undecaprenol; UDP-N-acetyl-alpha-D-muramoyl-L-alanyl-L-glutamate

## Related pathways
* D-Amino acid metabolism; Amino sugar and nucleotide sugar metabolism; Terpenoid backbone biosynthesis
